Organism: Salinarimonas soli. Proteins placed by automatic annotation (unreviewed entries).

Member: 3-hydroxyacyl-CoA dehydrogenase (EC 1.1.1.35). Genes: F0L46_03565 (A0A5B2VQM6)
  a (3S)-3-hydroxyacyl-CoA + NAD(+) = a 3-oxoacyl-CoA + NADH + H(+) [RHEA:22432]
Other members. Genes: F0L46_00405 (A0A5B2VZY6)

Pathway: fatty acid beta-oxidation (lipid metabolism) in Salinarimonas soli.
